One subsystem of Chlorella Ohadii GEM (fayazsoleymani/c_ohadii_GEM), a genome-scale metabolic model of Chlorella ohadii: 3 reactions and 10 genes.

1. superoxide dismutase, EC 1.15.1.1
   2 H+ + 2 superoxide → hydrogen peroxide + oxygen  (mitochondrion)
   Genes: KAI7840326.1 or KAI7840677.1 or KAI7841253.1 or KAI7844572.1

2. catalase, EC 1.11.1.6, 1.11.1.21
   2 hydrogen peroxide → oxygen + 2 H2O  (peroxisome)
   Genes: KAI7838757.1

3. glutathione peroxidase, EC 1.11.1.9
   2 glutathione + hydrogen peroxide → 2 H2O + glutathione disulfide  (chloroplast)
   Genes: KAI7836138.1 or KAI7837566.1 or KAI7839624.1 or KAI7843640.1 or KAI7836894.1

Genes: KAI7840326.1, KAI7840677.1, KAI7841253.1, KAI7844572.1, KAI7838757.1, KAI7836138.1, KAI7837566.1, KAI7839624.1, KAI7843640.1, KAI7836894.1

Subsystem: reactive oxygen species degradation